A KEGG organism pathway
Organism: Bacterioplanes sanyensis (Prokaryotes > Bacteria > other Gammaproteobacteria > Bacterioplanes)
Derived from the reference map by orthology, which does not show that the pathway is active here.

## Reactions
* UDP-N-acetyl-alpha-D-glucosamine => UDP-N-acetyl-3-(1-carboxyvinyl)-D-glucosamine. Phosphoenolpyruvate + UDP-N-acetyl-alpha-D-glucosamine <=> UDP-N-acetyl-3-(1-carboxyvinyl)-D-glucosamine + Orthophosphate (R00660, EC 2.5.1.7). Catalysed by UDP-N-acetylglucosamine 1-carboxyvinyltransferase: murA (CHH28_08690).
* UDP-N-acetyl-3-(1-carboxyvinyl)-D-glucosamine => UDP-N-acetylmuramate. UDP-N-acetylmuramate + NAD+ <=> UDP-N-acetyl-3-(1-carboxyvinyl)-D-glucosamine + NADH + H+ (R03191, EC 1.3.1.98). Catalysed by UDP-N-acetylmuramate dehydrogenase: CHH28_15430.
* UDP-N-acetylmuramate => UDP-N-acetylmuramoyl-L-alanine. ATP + UDP-N-acetylmuramate + L-Alanine <=> ADP + Orthophosphate + UDP-N-acetylmuramoyl-L-alanine (R03193, EC 6.3.2.8). Catalysed by UDP-N-acetylmuramate--alanine ligase: CHH28_00300.
* UDP-N-acetylmuramoyl-L-alanine => UDP-N-acetylmuramoyl-L-alanyl-D-glutamate. ATP + UDP-N-acetylmuramoyl-L-alanine + D-Glutamate <=> ADP + Orthophosphate + UDP-N-acetylmuramoyl-L-alanyl-D-glutamate (R02783, EC 6.3.2.9). Catalysed by UDP-N-acetylmuramoylalanine--D-glutamate ligase: murD (CHH28_00315).
* UDP-N-acetylmuramoyl-L-alanyl-gamma-D-glutamyl-L-lysine + D-Alanyl-D-alanine => UDPMurNAc(oyl-L-Ala-D-gamma-Glu-L-Lys-D-Ala-D-Ala). ATP + UDP-N-acetylmuramoyl-L-alanyl-gamma-D-glutamyl-L-lysine + D-Alanyl-D-alanine <=> ADP + Orthophosphate + UDPMurNAc(oyl-L-Ala-D-gamma-Glu-L-Lys-D-Ala-D-Ala) (R04573, EC 6.3.2.10). Catalysed by UDP-N-acetylmuramoyl-tripeptide--D-alanyl-D-alanine ligase: CHH28_00325.
* UDPMurNAc(oyl-L-Ala-D-gamma-Glu-L-Lys-D-Ala-D-Ala) + di-trans,poly-cis-Undecaprenyl phosphate => MurAc(oyl-L-Ala-D-gamma-Glu-L-Lys-D-Ala-D-Ala)-diphospho-undecaprenol. UDPMurNAc(oyl-L-Ala-D-gamma-Glu-L-Lys-D-Ala-D-Ala) + di-trans,poly-cis-Undecaprenyl phosphate <=> UMP + MurAc(oyl-L-Ala-D-gamma-Glu-L-Lys-D-Ala-D-Ala)-diphospho-undecaprenol (R05629, EC 2.7.8.13). Catalysed by phospho-N-acetylmuramoyl-pentapeptide-transferase: CHH28_00320.
* MurAc(oyl-L-Ala-D-gamma-Glu-L-Lys-D-Ala-D-Ala)-diphospho-undecaprenol => Undecaprenyl-diphospho-N-acetylmuramoyl-(N-acetylglucosamine)-L-alanyl-gamma-D-glutamyl-L-lysyl-D-alanyl-D-alanine. MurAc(oyl-L-Ala-D-gamma-Glu-L-Lys-D-Ala-D-Ala)-diphospho-undecaprenol + UDP-N-acetyl-alpha-D-glucosamine <=> Undecaprenyl-diphospho-N-acetylmuramoyl-(N-acetylglucosamine)-L-alanyl-gamma-D-glutamyl-L-lysyl-D-alanyl-D-alanine + UDP (R05662, EC 2.4.1.227). Catalysed by UDP-N-acetylglucosamine--N-acetylmuramyl-(pentapeptide) pyrophosphoryl-undecaprenol N-acetylglucosamine transferase: murG (CHH28_00305).
* UDP-N-acetylmuramoyl-L-alanyl-D-glutamate => UDP-N-acetylmuramoyl-L-alanyl-gamma-D-glutamyl-meso-2,6-diaminopimelate. ATP + UDP-N-acetylmuramoyl-L-alanyl-D-glutamate + meso-2,6-Diaminoheptanedioate <=> ADP + Orthophosphate + UDP-N-acetylmuramoyl-L-alanyl-gamma-D-glutamyl-meso-2,6-diaminopimelate (R02788, EC 6.3.2.13). Catalysed by UDP-N-acetylmuramoyl-L-alanyl-D-glutamate--2,6-diaminopimelate ligase: CHH28_00330.
* UDP-N-acetylmuramoyl-L-alanyl-gamma-D-glutamyl-meso-2,6-diaminopimelate + D-Alanyl-D-alanine => UDP-N-acetylmuramoyl-L-alanyl-D-glutamyl-6-carboxy-L-lysyl-D-alanyl-D-alanine. ATP + UDP-N-acetylmuramoyl-L-alanyl-gamma-D-glutamyl-meso-2,6-diaminopimelate + D-Alanyl-D-alanine <=> ADP + Orthophosphate + UDP-N-acetylmuramoyl-L-alanyl-D-glutamyl-6-carboxy-L-lysyl-D-alanyl-D-alanine (R04617, EC 6.3.2.10). Catalysed by UDP-N-acetylmuramoyl-tripeptide--D-alanyl-D-alanine ligase: CHH28_00325.
* UDP-N-acetylmuramoyl-L-alanyl-D-glutamyl-6-carboxy-L-lysyl-D-alanyl-D-alanine + di-trans,poly-cis-Undecaprenyl phosphate => Undecaprenyl-diphospho-N-acetylmuramoyl-L-alanyl-D-glutamyl-meso-2,6-diaminopimeloyl-D-alanyl-D-alanine. UDP-N-acetylmuramoyl-L-alanyl-D-glutamyl-6-carboxy-L-lysyl-D-alanyl-D-alanine + di-trans,poly-cis-Undecaprenyl phosphate <=> UMP + Undecaprenyl-diphospho-N-acetylmuramoyl-L-alanyl-D-glutamyl-meso-2,6-diaminopimeloyl-D-alanyl-D-alanine (R05630, EC 2.7.8.13). Catalysed by phospho-N-acetylmuramoyl-pentapeptide-transferase: CHH28_00320.
* Undecaprenyl-diphospho-N-acetylmuramoyl-L-alanyl-D-glutamyl-meso-2,6-diaminopimeloyl-D-alanyl-D-alanine => Undecaprenyl-diphospho-N-acetylmuramoyl-(N-acetylglucosamine)-L-alanyl-D-glutamyl-meso-2,6-diaminopimeloyl-D-alanyl-D-alanine. Undecaprenyl-diphospho-N-acetylmuramoyl-L-alanyl-D-glutamyl-meso-2,6-diaminopimeloyl-D-alanyl-D-alanine + UDP-N-acetyl-alpha-D-glucosamine <=> Undecaprenyl-diphospho-N-acetylmuramoyl-(N-acetylglucosamine)-L-alanyl-D-glutamyl-meso-2,6-diaminopimeloyl-D-alanyl-D-alanine + UDP (R05032, EC 2.4.1.227). Catalysed by UDP-N-acetylglucosamine--N-acetylmuramyl-(pentapeptide) pyrophosphoryl-undecaprenol N-acetylglucosamine transferase: murG.
* UDP-N-acetyl-3-(1-carboxyvinyl)-D-glucosamine => UDP-N-acetylmuramate. UDP-N-acetylmuramate + NADP+ <=> UDP-N-acetyl-3-(1-carboxyvinyl)-D-glucosamine + NADPH + H+ (R03192, EC 1.3.1.98). Catalysed by UDP-N-acetylmuramate dehydrogenase: CHH28_15430.
* D-Alanine <=> D-Alanyl-D-alanine. ATP + 2 D-Alanine <=> ADP + Orthophosphate + D-Alanyl-D-alanine (R01150, EC 6.3.2.4). Catalysed by D-alanine-D-alanine ligase: CHH28_00295.
* trans,trans-Farnesyl diphosphate => di-trans,poly-cis-Undecaprenyl diphosphate. trans,trans-Farnesyl diphosphate + 8 Isopentenyl diphosphate <=> di-trans,poly-cis-Undecaprenyl diphosphate + 8 Diphosphate (R06447, EC 2.5.1.31). Catalysed by undecaprenyl diphosphate synthase: CHH28_11470.
* di-trans,poly-cis-Undecaprenyl diphosphate => di-trans,poly-cis-Undecaprenyl phosphate. di-trans,poly-cis-Undecaprenyl diphosphate + H2O <=> di-trans,poly-cis-Undecaprenyl phosphate + Orthophosphate (R05627, EC 3.6.1.27). Catalysed by undecaprenyl-diphosphatase: CHH28_11220; undecaprenyl-diphosphatase: CHH28_19685.

## Other genes on the map
* CHH28_01700: peptidase [K05366; EC 2.4.99.28, 3.4.16.4]
* mrcB (CHH28_05780): penicillin-binding protein 1B [K05365; EC 2.4.99.28, 3.4.16.4]
* pbpC (CHH28_02535): penicillin-binding protein 1C [K05367; EC 2.4.99.28]
* pbpC (CHH28_03950): penicillin-binding protein 1C [K05367; EC 2.4.99.28]
* ftsW (CHH28_00310): putative lipid II flippase FtsW [K03588; EC 2.4.99.28]
* CHH28_19575: rod shape-determining protein RodA [K05837; EC 2.4.99.28]
* mrdA (CHH28_19570): penicillin-binding protein 2 [K05515; EC 3.4.16.4]
* CHH28_00335: cell division protein [K03587; EC 3.4.16.4]
* CHH28_19500: serine-type D-Ala-D-Ala carboxypeptidase [K07258; EC 3.4.16.4]

## Compounds on the reference map, across all species
UDP-N-acetyl-alpha-D-glucosamine; D-Alanine; trans,trans-Farnesyl diphosphate; UDP-N-acetylmuramoyl-L-alanyl-D-glutamate; D-Alanyl-D-alanine; UDP-N-acetylmuramate; UDP-N-acetylmuramoyl-L-alanine; di-trans,poly-cis-Undecaprenyl diphosphate; UDP-N-acetyl-3-(1-carboxyvinyl)-D-glucosamine; UDPMurNAc(oyl-L-Ala-D-gamma-Glu-L-Lys-D-Ala-D-Ala); MurAc(oyl-L-Ala-D-gamma-Glu-L-Lys-D-Ala-D-Ala)-diphospho-undecaprenol; UDP-N-acetylmuramoyl-L-alanyl-gamma-D-glutamyl-meso-2,6-diaminopimelate; UDP-N-acetylmuramoyl-L-alanyl-D-glutamyl-6-carboxy-L-lysyl-D-alanyl-D-alanine; UDP-N-acetylmuramoyl-L-alanyl-gamma-D-glutamyl-L-lysine; Undecaprenyl-diphospho-N-acetylmuramoyl-(N-acetylglucosamine)-L-alanyl-gamma-D-glutamyl-L-lysyl-D-alanyl-D-alanine; Undecaprenyl-diphospho-N-acetylmuramoyl-(N-acetylglucosamine)-L-alanyl-D-isoglutaminyl-L-lysyl-D-alanyl-D-alanine; Undecaprenyl-diphospho-N-acetylmuramoyl-(N-acetylglucosamine)-L-alanyl-D-isoglutaminyl-L-lysyl-(glycyl)5-D-alanyl-D-alanine; Crosslinked peptidoglycan; Undecaprenyl-diphospho-N-acetylmuramoyl-L-alanyl-D-glutamyl-meso-2,6-diaminopimeloyl-D-alanyl-D-alanine; Undecaprenyl-diphospho-N-acetylmuramoyl-(N-acetylglucosamine)-L-alanyl-D-glutamyl-meso-2,6-diaminopimeloyl-D-alanyl-D-alanine; Undecaprenyl-diphospho-N-acetylmuramoyl-(N-acetylglucosamine)-L-alanyl-D-isoglutaminyl-L-lysyl-(glycyl)-D-alanyl-D-alanine; Undecaprenyl-diphospho-N-acetylmuramoyl-(N-acetylglucosamine)-L-alanyl-D-isoglutaminyl-L-lysyl-(glycyl)3-D-alanyl-D-alanine; Undecaprenyl-diphospho-N-acetylmuramoyl-(N-acetylglucosamine)-L-alanyl-gamma-D-glutamyl-L-lysyl-(L-alanyl-L-alanyl)-D-alanyl-D-alanine; Undecaprenyl-diphospho-N-acetylmuramoyl-(N-acetylglucosamine)-L-alanyl-gamma-D-glutamyl-L-lysyl-(L-alanyl)-D-alanyl-D-alanine; di-trans,poly-cis-Undecaprenyl phosphate; di-trans,poly-cis-Undecaprenol; UDP-N-acetyl-alpha-D-muramoyl-L-alanyl-L-glutamate

Name of this pathway: Peptidoglycan biosynthesis - Bacterioplanes sanyensis
KEGG pathway bsan00550
Class: Metabolism > Glycan biosynthesis and metabolism

Peptidoglycan is a macromolecule made of long aminosugar strands cross-linked by short peptides. It forms the cell wall in bacteria surrounding the cytoplasmic membrane. The glycan strands are typically comprised of repeating N-acetylglucosamine (GlcNAc) and N-acetylmuramic acid (MurNAc) disaccharides. Each MurNAc is linked to a peptide of three to five amino acid residues. Disaccharide subunits are first assembled on the cytoplasmic side of the bacterial membrane on a polyisoprenoid anchor (lipid I and II). Polymerization of disaccharide subunits by transglycosylases and cross-linking of glycan strands by transpeptidases occur on the other side of the membrane. Bacterial cell wall biosynthesis inhibitors form a major class of antibiotics.

## Related pathways
* D-Amino acid metabolism; Amino sugar and nucleotide sugar metabolism; Terpenoid backbone biosynthesis
